Tetrahydrofolate biosynthesis in Caldicellulosiruptor hydrothermalis 108

Class: Cofactor biosynthesis. Proteins placed by automatic annotation (unreviewed entries).

Sub-pathway: 2-amino-4-hydroxy-6-hydroxymethyl-7,8-dihydropteridine diphosphate from 7,8-dihydroneopterin triphosphate
Step 4 of 4: 2-amino-4-hydroxy-6-hydroxymethyldihydropteridine diphosphokinase (EC 2.7.6.3). Genes: Calhy_2405 (E4Q955)
  6-hydroxymethyl-7,8-dihydropterin + ATP = (7,8-dihydropterin-6-yl)methyl diphosphate + AMP + H(+) [RHEA:11412]

Sub-pathway: 7,8-dihydrofolate from 2-amino-4-hydroxy-6-hydroxymethyl-7,8-dihydropteridine diphosphate and 4-aminobenzoate
Step 1 of 2: dihydropteroate synthase (EC 2.5.1.15). Genes: Calhy_2407 (E4Q957)
  (7,8-dihydropterin-6-yl)methyl diphosphate + 4-aminobenzoate = 7,8-dihydropteroate + diphosphate [RHEA:19949]
